Inf2
Organism: Mus musculus (translated from human by orthology)
Identifier: A0A1Y7VLQ6

Regulation collected from pathway and interaction resources:
1. Spop (Speckle-type POZ protein) inhibits Inf2 [HINT, SIGNOR; PMID 28805822, 29996942, 31776466, 28448495]
2. Signalling regulators without a cited paper, each acts on Inf2: Chek1 [PhosphoSite, iPTMnet]